# Vesicle trafficking > post-Golgi trafficking > clathrin coated vesicle (CCV) machinery > TPLATE cargo co-adaptor complex > component LOLITA

Organism: Eragrostis curvula
Source: MapMan bin assignment (PLAZA 5.0)

Genes assigned to this bin (1):
- EJB05_03670

Identifier: 22.3.1.7.3
Parent bin: Vesicle trafficking > post-Golgi trafficking > clathrin coated vesicle (CCV) machinery > TPLATE cargo co-adaptor complex
